Peptidoglycan recycling in Xenorhabdus khoisanae

Class: Cell wall biogenesis. Proteins placed by automatic annotation (unreviewed entries).

Member: anhydro-N-acetylmuramic acid kinase (EC 2.7.1.170). Genes: anmK (AB204_07775, A0A0J5FTQ7)
  1,6-anhydro-N-acetyl-beta-muramate + ATP + H2O = N-acetyl-D-muramate 6-phosphate + ADP + H(+) [RHEA:24952]
Member: N-acetylmuramic acid 6-phosphate etherase (EC 4.2.1.126). Genes: murQ (AB204_16310, A0A0J5FP72)
  N-acetyl-D-muramate 6-phosphate + H2O = N-acetyl-D-glucosamine 6-phosphate + (R)-lactate [RHEA:26410]
Member: UDP-N-acetylmuramate L-alanyl-gamma-D-glutamyl-meso-2,6-diaminoheptanedioate ligase (EC 6.3.2.45). Genes: mpl (AB204_05635, A0A0J5IS89)
  UDP-N-acetyl-alpha-D-muramate + L-alanyl-gamma-D-glutamyl-meso-2,6-diaminopimelate + ATP = UDP-N-acetyl-alpha-D-muramoyl-L-alanyl-gamma-D-glutamyl-meso-2,6-diaminopimelate + ADP + phosphate + H(+) [RHEA:29563]
Other members. Genes: nagZ (AB204_08250, A0A0J5FTG4)
